Organism: Streptomyces mexicanus. Proteins placed by automatic annotation (unreviewed entries).

Sub-pathway: pyridoxine 5'-phosphate from D-erythrose 4-phosphate
Step 3 of 5: phosphoserine transaminase (EC 2.6.1.52). Genes: serC (H1R13_32820, A0A7X1LTR5)
  4-(phosphooxy)-L-threonine + 2-oxoglutarate = (R)-3-hydroxy-2-oxo-4-phosphooxybutanoate + L-glutamate [RHEA:16573]
  O-phospho-L-serine + 2-oxoglutarate = 3-phosphooxypyruvate + L-glutamate [RHEA:14329]

Pathway: pyridoxine 5'-phosphate biosynthesis (cofactor biosynthesis) in Streptomyces mexicanus.
